A KEGG organism pathway
Organism: Jejuibacter calystegiae (Prokaryotes > Bacteria > Enterobacteria > Jejuibacter)
Derived from the reference map by orthology, which does not show that the pathway is active here.

Reactions:
- L-Aspartate => L-Asparagine. ATP + L-Aspartate + Ammonia <=> AMP + Diphosphate + L-Asparagine (R00483, EC 6.3.1.1). Catalysed by aspartate--ammonia ligase: asnA (FEM41_05505).
- L-Asparagine => L-Aspartate. L-Asparagine + H2O <=> L-Aspartate + Ammonia (R00485, EC 3.5.1.1). Catalysed by L-asparaginase: ansB (FEM41_01155), ansA (FEM41_15940), FEM41_17945; L-asparaginase / beta-aspartyl-peptidase: iaaA (FEM41_14020).
- 3-Cyano-L-alanine => gamma-Glutamyl-beta-cyanoalanine. 3-Cyano-L-alanine + L-Glutamate <=> gamma-Glutamyl-beta-cyanoalanine + H2O (R03970, EC 2.3.2.2). Catalysed by gamma-glutamyltranspeptidase / glutathione hydrolase: FEM41_03825.
- 3-Aminopropiononitrile => gamma-Glutamyl-beta-aminopropiononitrile. 3-Aminopropiononitrile + L-Glutamate <=> gamma-Glutamyl-beta-aminopropiononitrile + H2O (R03971, EC 2.3.2.2). Catalysed by gamma-glutamyltranspeptidase / glutathione hydrolase: FEM41_03825.
- Dhurrin => (S)-4-Hydroxymandelonitrile. Dhurrin + H2O <=> (S)-4-Hydroxymandelonitrile + beta-D-Glucose (R10035, EC 3.2.1.21). Catalysed by beta-glucosidase: bglX (FEM41_21830).
- Glycine <=> L-Serine. 5,10-Methylenetetrahydrofolate + Glycine + H2O <=> Tetrahydrofolate + L-Serine (R00945, EC 2.1.2.1). Catalysed by glycine hydroxymethyltransferase: FEM41_18015, FEM41_23575.
- Prunasin => Mandelonitrile. Prunasin + H2O <=> Mandelonitrile + D-Glucose (R02558, EC 3.2.1.21). Catalysed by beta-glucosidase: bglX.
- Amygdalin => Prunasin. Prunasin + D-Glucose <=> Amygdalin + H2O (R02985, EC 3.2.1.21). Catalysed by beta-glucosidase: bglX.
- Lotaustralin => (2R)-2-Hydroxy-2-methylbutanenitrile. Lotaustralin + H2O <=> (2R)-2-Hydroxy-2-methylbutanenitrile + beta-D-Glucose (R10039, EC 3.2.1.21). Catalysed by beta-glucosidase: bglX.
- Linamarin => Acetone cyanohydrin. Linamarin + H2O <=> Acetone cyanohydrin + beta-D-Glucose (R10040, EC 3.2.1.21). Catalysed by beta-glucosidase: bglX.

The pathway described above: Cyanoamino acid metabolism - Jejuibacter calystegiae
KEGG pathway izh00460
Class: Metabolism > Metabolism of other amino acids
